Organism: Paenibacillus kribbensis. Proteins placed by automatic annotation (unreviewed entries).

Sub-pathway: menaquinol from 1,4-dihydroxy-2-naphthoate
Step 2 of 2: demethylmenaquinone methyltransferase (EC 2.1.1.163). Genes: menG (B4V02_10480, A0A222WM38)
  a 2-demethylmenaquinol + S-adenosyl-L-methionine = a menaquinol + S-adenosyl-L-homocysteine + H(+) [RHEA:42640]

Not placed at a step:
Member: futalosine hydrolase (EC 3.2.2.26). Genes: mqnB (B4V02_04885, A0A222WI10)
  futalosine + H2O = dehypoxanthine futalosine + hypoxanthine [RHEA:25904]
Member: aminodeoxyfutalosine synthase (EC 2.5.1.120). Genes: mqnE (B4V02_04835, A0A222WHZ6)
  3-[(1-carboxyvinyl)-oxy]benzoate + S-adenosyl-L-methionine + H2O = 6-amino-6-deoxyfutalosine + hydrogencarbonate + L-methionine + H(+) [RHEA:33075]
Member: cyclic dehypoxanthinyl futalosine synthase (EC 1.21.98.1). Genes: mqnC (B4V02_17615, A0A222WQF5)
  dehypoxanthine futalosine + S-adenosyl-L-methionine = cyclic dehypoxanthinylfutalosinate + 5'-deoxyadenosine + L-methionine + H(+) [RHEA:33083]
Member: 5,8-dihydroxy-2-naphthoate synthase (EC 4.1.99.29). Genes: mqnD (B4V02_04880, A0A222WI23)
  cyclic dehypoxanthinylfutalosinate = 1,4-dihydroxy-6-naphthoate + dihydroxyacetone [RHEA:33087]
Member: chorismate dehydratase (EC 4.2.1.151). Genes: mqnA (B4V02_10495, A0A222WLS6)
  chorismate = 3-[(1-carboxyvinyl)-oxy]benzoate + H2O [RHEA:40051]

Pathway: menaquinone biosynthesis (quinol/quinone metabolism) in Paenibacillus kribbensis.
